Valine, leucine, and isoleucine metabolism in Maribacter antarcticus DSM 21422
Subsystem of EMBL GEMs Maribacter antarcticus DSM 21422, a genome-scale metabolic model of Maribacter antarcticus DSM 21422. It holds 19 reactions and 14 genes.
The model file names no subsystems; reactions are grouped by the subsystem or pathway that their identifiers have in BiGG, VMH, KEGG or MetaCyc, so a group may be only a fragment of its pathway.

reaction | equation | compartment | EC | gene rule | PMID
3-hydroxyisobutyryl-CoA hydrolase | H2O + (S)-3-Hydroxyisobutyryl-CoA → CoA + H+ + 3-Hydroxy-2-methylpropanoate | cytosol | 3.1.2.4 | - | -
3-hydroxyisobutyrate dehydrogenase | NAD+ + 3-Hydroxy-2-methylpropanoate → H+ + NADH + (S)-Methylmalonate semialdehyde | cytosol | 1.1.1.35 | - | -
Acetolactate synthase | H+ + 2 Pyruvate → (S)-2-Acetolactate + CO2 | cytosol | 2.2.1.6 | WP_027075640.1 and WP_027075642.1 | -
Ketol-acid reductoisomerase (2,3-dihydroxy-3-methylbutanoate) | (R)-2,3-Dihydroxy-3-methylbutanoate + NADP+ ⇌ (S)-2-Acetolactate + H+ + NADPH | cytosol | 1.1.1.86 | WP_027075643.1 | -
Acyl CoA dehydrogenase  isobutyryl CoA | O2 + 2 Isobutyryl-CoA → 2 H2O + 2 2-Methylprop-2-enoyl-CoA | cytosol | 1.3.99.2 | WP_027075693.1 or WP_027077774.1 | -
Isoleucine transaminase | 2-Oxoglutarate + L-Isoleucine ⇌ (S)-3-Methyl-2-oxopentanoate + L-Glutamate | cytosol | 2.6.1.42 | WP_027078551.1 | -
Leucine transaminase | 2-Oxoglutarate + L-Leucine ⇌ 4-Methyl-2-oxopentanoate + L-Glutamate | cytosol | 2.6.1.67 | WP_027078551.1 | -
L leucine dehydrogenase | H2O + L-Leucine + NAD+ ⇌ 4-Methyl-2-oxopentanoate + H+ + NADH + Ammonium | cytosol | 1.4.1.9 | - | -
Valine transaminase | 2-Oxoglutarate + L-Valine ⇌ 3-Methyl-2-oxobutanoate + L-Glutamate | cytosol | 2.6.1.6 | WP_027078551.1 | -
2-isopropylmalate synthase | 3-Methyl-2-oxobutanoate + Acetyl-CoA + H2O → 3-Carboxy-3-hydroxy-4-methylpentanoate + CoA + H+ | cytosol | 2.3.3.13 | WP_027076200.1 or WP_084273355.1 | -
2-isopropylmalate hydratase | 2-Isopropylmaleate + H2O ⇌ 3-Carboxy-3-hydroxy-4-methylpentanoate | cytosol | 4.2.1.33 | WP_027076202.1 or (WP_027076201.1 and WP_027076202.1) | -
Valine dehydrogenase | H2O + NAD+ + L-Valine ⇌ 3-Methyl-2-oxobutanoate + H+ + NADH + Ammonium | cytosol | 1.4.1.23, 1.4.1.9 | - | -
3-isopropylmalate dehydrogenase | 3-Carboxy-2-hydroxy-4-methylpentanoate + NAD+ → 3-Carboxy-4-methyl-2-oxopentanoate + H+ + NADH | cytosol | 1.1.1.85 | WP_027076199.1 | -
2-Oxo-4-methyl-3-carboxypentanoate decarboxylation | 3-Carboxy-4-methyl-2-oxopentanoate + H+ → 4-Methyl-2-oxopentanoate + CO2 | cytosol | 1.1.1.85 | WP_027076199.1 (can also be spontaneous) | -
3-isopropylmalate dehydratase | 3-Carboxy-2-hydroxy-4-methylpentanoate ⇌ 2-Isopropylmaleate + H2O | cytosol | 4.2.1.33 | WP_027076202.1 or (WP_027076201.1 and WP_027076202.1) | -
L-threonine deaminase | L-Threonine → 2-Oxobutanoate + Ammonium | cytosol | 4.3.1.19 | WP_027076154.1 or WP_027078008.1 or WP_036194765.1 | -
2-aceto-2-hydroxybutanoate synthase | 2-Oxobutanoate + H+ + Pyruvate → (S)-2-Aceto-2-hydroxybutanoate + CO2 | cytosol | 2.2.1.6 | WP_027075640.1 and WP_027075642.1 | -
Ketol-acid reductoisomerase (2-Acetolactate) | (S)-2-Aceto-2-hydroxybutanoate + H+ + NADPH ⇌ (R)-2,3-Dihydroxy-3-methylpentanoate + NADP+ | cytosol | 1.1.1.86 | WP_027075643.1 | -
Dihydroxy-acid dehydratase (2,3-dihydroxy-3-methylpentanoate) | (R)-2,3-Dihydroxy-3-methylpentanoate → (S)-3-Methyl-2-oxopentanoate + H2O | cytosol | 4.2.1.9 | - | -